# Cysteine and methionine metabolism - Halomonas halophila
KEGG pathway hhao00270
Organism: Halomonas halophila (Prokaryotes > Bacteria > other Gammaproteobacteria > Halomonas)
The steps and any description are KEGG's general ones. This genome's genes are matched to them by orthology.
Class: Metabolism > Amino acid metabolism

Cysteine biosynthesis, serine => cysteine (module M00021, complete in this genome):
(1) L-Serine <=> O-Acetyl-L-serine. L-Serine + Acetyl-CoA <=> O-Acetyl-L-serine + CoA (R00586, EC 2.3.1.30). Catalysed by serine O-acetyltransferase: cysE (QWG60_02235).
(2) O-Acetyl-L-serine + Hydrogen sulfide => L-Cysteine. O-Acetyl-L-serine + Hydrogen sulfide <=> L-Cysteine + Acetate (R00897, EC 2.5.1.47). Catalysed by cysteine synthase: cysK (QWG60_06530).

Methionine biosynthesis, aspartate => homoserine => methionine (module M00017, partly present):
(1) L-Aspartate => 4-Phospho-L-aspartate. ATP + L-Aspartate <=> ADP + 4-Phospho-L-aspartate (R00480, EC 2.7.2.4). Catalysed by aspartate kinase: QWG60_14165.
(2) 4-Phospho-L-aspartate => L-Aspartate 4-semialdehyde. L-Aspartate 4-semialdehyde + Orthophosphate + NADP+ <=> 4-Phospho-L-aspartate + NADPH + H+ (R02291, EC 1.2.1.11). Catalysed by aspartate-semialdehyde dehydrogenase: asd (QWG60_07185).
(3) L-Aspartate 4-semialdehyde <=> L-Homoserine. L-Homoserine + NAD+ <=> L-Aspartate 4-semialdehyde + NADH + H+ (R01773, EC 1.1.1.3). Catalysed by homoserine dehydrogenase: QWG60_14715. Alternatively: L-Homoserine + NADP+ <=> L-Aspartate 4-semialdehyde + NADPH + H+ (R01775, EC 1.1.1.3). Catalysed by homoserine dehydrogenase: QWG60_14715.
(4) L-Homoserine <=> O-Succinyl-L-homoserine. Succinyl-CoA + L-Homoserine <=> CoA + O-Succinyl-L-homoserine (R01777, EC 2.3.1.46). Catalysed by homoserine O-acetyltransferase/O-succinyltransferase: QWG60_15600.
(5) O-Succinyl-L-homoserine => L-Cystathionine. Reaction R03260. No gene is listed for this step.
(6) From the product of step 3: L-Homoserine => O-Phospho-L-homoserine. Reaction R01771. No gene is listed for this step.
(7) O-Phospho-L-homoserine => L-Cystathionine. Reaction R13363. No gene is listed for this step.
(8) L-Cystathionine => L-Homocysteine. L-Cystathionine + H2O <=> L-Homocysteine + Ammonia + Pyruvate (R01286, EC 4.4.1.13). Catalysed by cysteine-S-conjugate beta-lyase: QWG60_14830.
(9) L-Homocysteine => L-Methionine. 5-Methyltetrahydrofolate + L-Homocysteine <=> Tetrahydrofolate + L-Methionine (R00946, EC 2.1.1.13). Catalysed by 5-methyltetrahydrofolate--homocysteine methyltransferase: metH (QWG60_08485).

Cysteine biosynthesis, methionine => cysteine (module M00609, partly present):
(1) L-Methionine => S-Adenosyl-L-methionine. Orthophosphate + Diphosphate + S-Adenosyl-L-methionine <=> ATP + L-Methionine + H2O (R00177, EC 2.5.1.6). Catalysed by S-adenosylmethionine synthetase: metK (QWG60_01240).
(2) S-Adenosyl-L-methionine => S-Adenosyl-L-homocysteine. Reaction R10404. No gene is listed for this step.
(3) S-Adenosyl-L-homocysteine => S-Ribosyl-L-homocysteine. S-Adenosyl-L-homocysteine + H2O <=> S-Ribosyl-L-homocysteine + Adenine (R00194, EC 3.2.2.9). Catalysed by adenosylhomocysteine nucleosidase: QWG60_02660, mtnN (QWG60_09005).
(4) S-Ribosyl-L-homocysteine => L-Homocysteine. S-Ribosyl-L-homocysteine <=> (S)-4,5-Dihydroxypentane-2,3-dione + L-Homocysteine (R01291, EC 4.4.1.21). Catalysed by S-ribosylhomocysteine lyase: QWG60_09000.
(5) L-Homocysteine => L-Cystathionine. Reaction R10305. No gene is listed for this step.
(6) L-Cystathionine <=> L-Cysteine. Reaction R01001. No gene is listed for this step.

Further reactions:
- S-Adenosyl-L-methionine => S-Adenosylmethioninamine. S-Adenosyl-L-methionine + H+ <=> S-Adenosylmethioninamine + CO2 (R00178, EC 4.1.1.50). Catalysed by S-adenosylmethionine decarboxylase: speD (QWG60_13135).
- S-Adenosylmethioninamine => 5'-Methylthioadenosine. S-Adenosylmethioninamine + Putrescine <=> 5'-Methylthioadenosine + Spermidine (R01920, EC 2.5.1.16). Catalysed by spermidine synthase: speE (QWG60_00430).
- 5'-Methylthioadenosine => 5-Methylthio-D-ribose. 5'-Methylthioadenosine + H2O <=> Adenine + 5-Methylthio-D-ribose (R01401, EC 3.2.2.9). Catalysed by adenosylhomocysteine nucleosidase: QWG60_02660, mtnN.
- 5'-Methylthioadenosine => S-Methyl-5-thio-D-ribose 1-phosphate. 5'-Methylthioadenosine + Orthophosphate <=> Adenine + S-Methyl-5-thio-D-ribose 1-phosphate (R01402, EC 2.4.2.28). Catalysed by purine-nucleoside/S-methyl-5'-thioadenosine phosphorylase / adenosine deaminase: pgeF (QWG60_14985).
- S-Adenosyl-L-homocysteine => L-Homocysteine. S-Adenosyl-L-homocysteine + H2O <=> Adenosine + L-Homocysteine (R00192, EC 3.13.2.1). Catalysed by adenosylhomocysteinase: ahcY (QWG60_01250).
- L-Homocysteine => L-Methionine. Betaine + L-Homocysteine <=> N,N-Dimethylglycine + L-Methionine (R02821, EC 2.1.1.5). Catalysed by betaine-homocysteine S-methyltransferase: QWG60_02820.
- L-Homoserine => O-Acetyl-L-homoserine. Acetyl-CoA + L-Homoserine <=> CoA + O-Acetyl-L-homoserine (R01776, EC 2.3.1.31). Catalysed by homoserine O-acetyltransferase/O-succinyltransferase: QWG60_15600.
- 2-Oxobutanoate <=> (S)-2-Aminobutanoate. (S)-2-Aminobutanoate + 2-Oxoglutarate <=> 2-Oxobutanoate + L-Glutamate (R10991, EC 2.6.1.42). Catalysed by branched-chain amino acid aminotransferase: QWG60_02030.
- (S)-2-Aminobutanoate => gamma-L-Glutamyl-L-2-aminobutyrate. ATP + L-Glutamate + (S)-2-Aminobutanoate <=> ADP + Orthophosphate + gamma-L-Glutamyl-L-2-aminobutyrate (R10993, EC 6.3.2.2). Catalysed by glutamate---cysteine ligase: gshA (QWG60_03950).
- O-Succinyl-L-homoserine => L-Homocysteine. O-Succinyl-L-homoserine + Hydrogen sulfide <=> L-Homocysteine + Succinate (R01288, EC 2.5.1.-). Catalysed by O-succinylhomoserine sulfhydrylase: QWG60_07240.
- L-Cysteine <=> Pyruvate. L-Cysteine + H2O <=> Hydrogen sulfide + Pyruvate + Ammonia (R00782, EC 4.4.1.13). Catalysed by cysteine-S-conjugate beta-lyase: QWG60_14830.
- 3-Sulfino-L-alanine => 3-Sulfinylpyruvate. 3-Sulfino-L-alanine + 2-Oxoglutarate <=> 3-Sulfinylpyruvate + L-Glutamate (R02619, EC 2.6.1.1). Catalysed by aspartate aminotransferase: QWG60_07275.
- Mercaptopyruvate => Pyruvate. Mercaptopyruvate + Thioredoxin <=> Hydrogen sulfide + Pyruvate + Thioredoxin disulfide (R03105, EC 2.8.1.2). Catalysed by thiosulfate/3-mercaptopyruvate sulfurtransferase: QWG60_04335, QWG60_10640.
- L-Cysteine <=> Mercaptopyruvate. L-Cysteine + 2-Oxoglutarate <=> Mercaptopyruvate + Glutamate (R00896, EC 2.6.1.1). Catalysed by aspartate aminotransferase: QWG60_07275.
- L-Cysteate <=> 3-Sulfopyruvate. L-Cysteate + 2-Oxoglutarate <=> 3-Sulfopyruvate + L-Glutamate (R02433, EC 2.6.1.1). Catalysed by aspartate aminotransferase: QWG60_07275.
- L-Cysteine <=> D-Cysteine (R00903, EC 5.1.1.10). Catalysed by amino-acid racemase: QWG60_05555.
- L-Cystine => Thiocysteine. L-Cystine + H2O <=> Pyruvate + Ammonia + Thiocysteine (R02408, EC 4.4.1.13). Catalysed by cysteine-S-conjugate beta-lyase: QWG60_14830.
- L-Serine => Dehydroalanine. L-Serine <=> Dehydroalanine + H2O (R00590, EC 4.3.1.17). Catalysed by L-serine dehydratase: QWG60_13030.
- O-Phospho-L-serine <=> 3-Phosphonooxypyruvate. O-Phospho-L-serine + 2-Oxoglutarate <=> 3-Phosphonooxypyruvate + L-Glutamate (R04173, EC 2.6.1.52). Catalysed by phosphoserine aminotransferase: serC (QWG60_09385).
- 3-Phosphonooxypyruvate <=> 3-Phospho-D-glycerate. 3-Phospho-D-glycerate + NAD+ <=> 3-Phosphonooxypyruvate + NADH + H+ (R01513, EC 1.1.1.95). Catalysed by D-3-phosphoglycerate dehydrogenase / 2-oxoglutarate reductase: serA (QWG60_00360).
- O-Phospho-L-serine => L-Cysteine. O-Phospho-L-serine + Hydrogen sulfide <=> L-Cysteine + Orthophosphate (R07274, EC 2.5.1.47). Catalysed by cysteine synthase: cysK.
- O-Acetyl-L-serine => S-Sulfo-L-cysteine. O-Acetyl-L-serine + Thiosulfate <=> S-Sulfo-L-cysteine + Acetate (R03132, EC 2.5.1.144). Catalysed by S-sulfo-L-cysteine synthase (O-acetyl-L-serine-dependent): cysM (QWG60_10485).
- L-Methionine S-oxide => L-Methionine. L-Methionine + Thioredoxin disulfide + H2O <=> L-Methionine S-oxide + Thioredoxin (R02025, EC 1.8.4.14). Catalysed by L-methionine (R)-S-oxide reductase: QWG60_07575.
- (2R)-3-Sulfolactate <=> 3-Sulfopyruvate. (2R)-3-Sulfolactate + NAD+ <=> 3-Sulfopyruvate + NADH + H+ (R07136, EC 1.1.1.37). Catalysed by malate dehydrogenase: QWG60_03965.

Modules complete in this genome:
- Cysteine biosynthesis, serine => cysteine (M00021)
